A KEGG organism pathway
Organism: Nostoc carneum (Prokaryotes > Bacteria > Cyanobacteriota > Nostoc)
The steps and any description are KEGG's general ones. This genome's genes are matched to them by orthology.
Only part of this genome's gene assignments is listed here.

## Genes
* icd (NIES2107_00090): isocitrate dehydrogenase [K00031; EC 1.1.1.42]
* NIES2107_47300: AMP-dependent synthetase and ligase [K01897; EC 6.2.1.3]
* katE (NIES2107_24180): catalase [K03781; EC 1.11.1.6]

The pathway described above: Peroxisome - Nostoc carneum
KEGG pathway ncw04146
Class: Cellular Processes > Transport and catabolism

Peroxisomes are essential organelles that play a key role in redox signalling and lipid homeostasis. They contribute to many crucial metabolic processes such as fatty acid oxidation, biosynthesis of ether lipids and free radical detoxification. The biogenesis of peroxisomes starts with the early peroxins PEX3, PEX16 and PEX19 and proceeds via several steps. The import of membrane proteins into peroxisomes needs PEX19 for recognition, targeting and insertion via docking at PEX3. Matrix proteins in the cytosol are recognized by peroxisomal targeting signals (PTS) and transported to the docking complex at the peroxisomal membrane. Peroxisomes' deficiencies lead to severe and often fatal inherited peroxisomal disorders (PD). PDs are usually classified in two groups. The first group is disorders of peroxisome biogenesis which include Zellweger syndrome, and the second group is single peroxisomal enzyme deficiencies.
